Lysine biosynthesis - Shouchella lehensis
KEGG pathway ble00300
Organism: Shouchella lehensis (Prokaryotes > Bacteria > Bacilli > Shouchella)
Genes are placed on KEGG's reference pathway by orthology. The organism may not use every step.
Class: Metabolism > Amino acid metabolism

## Lysine biosynthesis, acetyl-DAP pathway, aspartate => lysine (module M00525, partly present)
(1) L-Aspartate => 4-Phospho-L-aspartate. ATP + L-Aspartate <=> ADP + 4-Phospho-L-aspartate (R00480, EC 2.7.2.4). Catalysed by aspartate kinase: BleG1_2202, BleG1_1573.
(2) 4-Phospho-L-aspartate => L-Aspartate 4-semialdehyde. L-Aspartate 4-semialdehyde + Orthophosphate + NADP+ <=> 4-Phospho-L-aspartate + NADPH + H+ (R02291, EC 1.2.1.11). Catalysed by aspartate-semialdehyde dehydrogenase: BleG1_2203.
(3) L-Aspartate 4-semialdehyde => (2S,4S)-4-Hydroxy-2,3,4,5-tetrahydrodipicolinate. L-Aspartate 4-semialdehyde + Pyruvate <=> (2S,4S)-4-Hydroxy-2,3,4,5-tetrahydrodipicolinate + H2O (R10147, EC 4.3.3.7). Catalysed by 4-hydroxy-tetrahydrodipicolinate synthase: BleG1_3483, BleG1_1960, BleG1_2201.
(4) (2S,4S)-4-Hydroxy-2,3,4,5-tetrahydrodipicolinate => 2,3,4,5-Tetrahydrodipicolinate. 2,3,4,5-Tetrahydrodipicolinate + NAD+ + H2O <=> (2S,4S)-4-Hydroxy-2,3,4,5-tetrahydrodipicolinate + NADH + H+ (R04198, EC 1.17.1.8). Catalysed by 4-hydroxy-tetrahydrodipicolinate reductase: BleG1_2007. Alternatively: 2,3,4,5-Tetrahydrodipicolinate + NADP+ + H2O <=> (2S,4S)-4-Hydroxy-2,3,4,5-tetrahydrodipicolinate + NADPH + H+ (R04199, EC 1.17.1.8). Catalysed by 4-hydroxy-tetrahydrodipicolinate reductase: BleG1_2007.
(5) 2,3,4,5-Tetrahydrodipicolinate => N-Acetyl-L-2-amino-6-oxopimelate. 2,3,4,5-Tetrahydrodipicolinate + Acetyl-CoA + H2O <=> N-Acetyl-L-2-amino-6-oxopimelate + CoA (R04364, EC 2.3.1.89). Catalysed by tetrahydrodipicolinate N-acetyltransferase: BleG1_2412.
(6) N-Acetyl-L-2-amino-6-oxopimelate => N6-Acetyl-LL-2,6-diaminoheptanedioate. Reaction R04467. No gene is listed for this step.
(7) N6-Acetyl-LL-2,6-diaminoheptanedioate <=> LL-2,6-Diaminoheptanedioate. N6-Acetyl-LL-2,6-diaminoheptanedioate + H2O <=> Acetate + LL-2,6-Diaminoheptanedioate (R02733, EC 3.5.1.47). Catalysed by N-acetyldiaminopimelate deacetylase: BleG1_2410.
(8) LL-2,6-Diaminoheptanedioate <=> meso-2,6-Diaminoheptanedioate (R02735, EC 5.1.1.7). Catalysed by diaminopimelate epimerase: BleG1_2932.
(9) meso-2,6-Diaminoheptanedioate => L-Lysine. meso-2,6-Diaminoheptanedioate <=> L-Lysine + CO2 (R00451, EC 4.1.1.20). Catalysed by diaminopimelate decarboxylase: BleG1_3501, BleG1_3503, BleG1_1634.

## Further reactions
* 2-Oxoadipate <=> L-2-Aminoadipate. L-2-Aminoadipate + 2-Oxoglutarate <=> 2-Oxoadipate + L-Glutamate (R01939, EC 2.6.1.39). Catalysed by 2-aminoadipate transaminase: BleG1_1317.
* N-Succinyl-2-L-amino-6-oxoheptanedioate <=> N-Succinyl-LL-2,6-diaminoheptanedioate. N-Succinyl-LL-2,6-diaminoheptanedioate + 2-Oxoglutarate <=> N-Succinyl-2-L-amino-6-oxoheptanedioate + L-Glutamate (R04475, EC 2.6.1.17). Catalysed by acetylornithine/N-succinyldiaminopimelate aminotransferase: BleG1_2411, BleG1_2553.
* meso-2,6-Diaminoheptanedioate => UDP-N-acetylmuramoyl-L-alanyl-gamma-D-glutamyl-meso-2,6-diaminopimelate. ATP + UDP-N-acetylmuramoyl-L-alanyl-D-glutamate + meso-2,6-Diaminoheptanedioate <=> ADP + Orthophosphate + UDP-N-acetylmuramoyl-L-alanyl-gamma-D-glutamyl-meso-2,6-diaminopimelate (R02788, EC 6.3.2.13). Catalysed by UDP-N-acetylmuramoyl-L-alanyl-D-glutamate--2,6-diaminopimelate ligase: BleG1_2344, BleG1_0164, BleG1_0519.
* UDP-N-acetylmuramoyl-L-alanyl-gamma-D-glutamyl-meso-2,6-diaminopimelate => UDP-N-acetylmuramoyl-L-alanyl-D-glutamyl-6-carboxy-L-lysyl-D-alanyl-D-alanine. ATP + UDP-N-acetylmuramoyl-L-alanyl-gamma-D-glutamyl-meso-2,6-diaminopimelate + D-Alanyl-D-alanine <=> ADP + Orthophosphate + UDP-N-acetylmuramoyl-L-alanyl-D-glutamyl-6-carboxy-L-lysyl-D-alanyl-D-alanine (R04617, EC 6.3.2.10). Catalysed by UDP-N-acetylmuramoyl-tripeptide--D-alanyl-D-alanine ligase: BleG1_2343.
* L-Homoserine <=> L-Aspartate 4-semialdehyde. L-Homoserine + NAD+ <=> L-Aspartate 4-semialdehyde + NADH + H+ (R01773, EC 1.1.1.3). Catalysed by homoserine dehydrogenase: BleG1_1393, BleG1_4017.
* L-Homoserine <=> L-Aspartate 4-semialdehyde. L-Homoserine + NADP+ <=> L-Aspartate 4-semialdehyde + NADPH + H+ (R01775, EC 1.1.1.3). Catalysed by homoserine dehydrogenase: BleG1_1393, BleG1_4017.
